Cellular respiration > tricarboxylic acid cycle > succinate dehydrogenase complex > assembly > assembly factor (SDHAF4)
Secale cereale, MapMan bin assignment (PLAZA 5.0)

Identifier: 2.3.6.2.2
Parent bin: Cellular respiration > tricarboxylic acid cycle > succinate dehydrogenase complex > assembly

Genes assigned to this bin (1):
- GWHGASIY022160
